A KEGG organism pathway
Organism: Chryseolinea soli (Prokaryotes > Bacteria > Bacteroidota > Chryseolinea)
Genes are placed on KEGG's reference pathway by orthology. The organism may not use every step.

Reaction sequence 1
(1) L-Glutamate => N-Acetyl-L-glutamate. Acetyl-CoA + L-Glutamate <=> CoA + N-Acetyl-L-glutamate (R00259, EC 2.3.1.1). Catalysed by amino-acid N-acetyltransferase: D4L85_26560.
(2) N-Acetyl-L-glutamate => N-Acetyl-L-glutamate 5-phosphate. ATP + N-Acetyl-L-glutamate <=> ADP + N-Acetyl-L-glutamate 5-phosphate (R02649, EC 2.7.2.8). Catalysed by acetylglutamate kinase: argB (D4L85_18355).
(3) N-Acetyl-L-glutamate 5-phosphate => N-Acetyl-L-glutamate 5-semialdehyde. N-Acetyl-L-glutamate 5-semialdehyde + Orthophosphate + NADP+ <=> N-Acetyl-L-glutamate 5-phosphate + NADPH + H+ (R03443, EC 1.2.1.38). Catalysed by N-acetyl-gamma-glutamyl-phosphate reductase: D4L85_18340.
(4) N-Acetyl-L-glutamate 5-semialdehyde => N-Acetylornithine. N-Acetylornithine + 2-Oxoglutarate <=> N-Acetyl-L-glutamate 5-semialdehyde + L-Glutamate (R02283, EC 2.6.1.11). Catalysed by acetylornithine/N-succinyldiaminopimelate aminotransferase: D4L85_18345.
(5) N-Acetylornithine => L-Ornithine. N-Acetylornithine + H2O <=> Acetate + L-Ornithine (R00669, EC 3.5.1.16). Catalysed by acetylornithine deacetylase: D4L85_18360.

Reaction sequence 2 (genes listed for only part of it)
(1) L-Glutamate => N-Acetyl-L-glutamate. Reaction R00259 (D4L85_26560), as in step 1 of reaction sequence 1.
(2) N-Acetyl-L-glutamate => N-Acetyl-L-glutamate 5-phosphate. Reaction R02649 (argB), as in step 2 of reaction sequence 1.
(3) N-Acetyl-L-glutamate 5-phosphate => N-Acetyl-L-glutamate 5-semialdehyde. Reaction R03443 (D4L85_18340), as in step 3 of reaction sequence 1.
(4) N-Acetyl-L-glutamate 5-semialdehyde => N-Acetylornithine. Reaction R02283 (D4L85_18345), as in step 4 of reaction sequence 1.
(5) N-Acetylornithine + Carbamoyl phosphate => N-Acetyl-L-citrulline. Reaction R07245. No gene is listed for this step.
(6) N-Acetyl-L-citrulline => L-Citrulline. N-Acetyl-L-citrulline + H2O <=> Acetate + L-Citrulline (R09107, EC 3.5.1.16). Catalysed by acetylornithine deacetylase: D4L85_18360.
(7) L-Citrulline + L-Aspartate => N-(L-Arginino)succinate. ATP + L-Citrulline + L-Aspartate <=> AMP + Diphosphate + N-(L-Arginino)succinate (R01954, EC 6.3.4.5). Catalysed by argininosuccinate synthase: argG (D4L85_18335).
(8) N-(L-Arginino)succinate => L-Arginine + Fumarate. N-(L-Arginino)succinate <=> Fumarate + L-Arginine (R01086, EC 4.3.2.1). Catalysed by argininosuccinate lyase: argH (D4L85_18370).

Reaction sequence 3 (genes listed for only part of it)
(1) Ammonia => L-Glutamine. ATP + L-Glutamate + Ammonia <=> ADP + Orthophosphate + L-Glutamine (R00253, EC 6.3.1.2). Catalysed by glutamine synthetase: D4L85_28810, D4L85_02330.
(2) L-Glutamine => Carbamoyl phosphate. 2 ATP + L-Glutamine + HCO3- + H2O <=> 2 ADP + Orthophosphate + L-Glutamate + Carbamoyl phosphate (R00575, EC 6.3.5.5). Catalysed by carbamoyl-phosphate synthase large subunit: D4L85_22070, D4L85_09980; carbamoyl-phosphate synthase small subunit: D4L85_06065.
(3) Carbamoyl phosphate => L-Citrulline. Reaction R01398. No gene is listed for this step.
(4) L-Citrulline => N-(L-Arginino)succinate. Reaction R01954 (argG), as in step 7 of reaction sequence 2.
(5) N-(L-Arginino)succinate => L-Arginine. Reaction R01086 (argH), as in step 8 of reaction sequence 2.
(6) L-Arginine => CO2 + Ammonia. Reaction R13308. No gene is listed for this step.

Further reactions
- L-Arginine => L-Ornithine + Urea. L-Arginine + H2O <=> L-Ornithine + Urea (R00551, EC 3.5.3.1). Catalysed by arginase: D4L85_32275, speB (D4L85_33610).
- L-Glutamate <=> Ammonia. L-Glutamate + NAD+ + H2O <=> 2-Oxoglutarate + Ammonia + NADH + H+ (R00243, EC 1.4.1.3). Catalysed by glutamate dehydrogenase (NAD(P)+): D4L85_06775.
- L-Glutamate <=> Ammonia. L-Glutamate + NADP+ + H2O <=> 2-Oxoglutarate + Ammonia + NADPH + H+ (R00248, EC 1.4.1.3). Catalysed by glutamate dehydrogenase (NAD(P)+): D4L85_06775.
- L-Arginine <=> L-Citrulline. L-Arginine + H2O <=> L-Citrulline + Ammonia (R00552, EC 3.5.3.6). Catalysed by arginine deiminase: D4L85_26080.
- L-Glutamine => Ammonia. L-Glutamine + H2O <=> L-Glutamate + Ammonia (R00256, EC 6.3.5.5). Catalysed by carbamoyl-phosphate synthase large subunit: D4L85_22070, D4L85_09980; carbamoyl-phosphate synthase small subunit: D4L85_06065.
- 2-Oxoglutarate => L-Glutamate. L-Aspartate + 2-Oxoglutarate <=> Oxaloacetate + L-Glutamate (R00355, EC 2.6.1.1). Catalysed by aspartate aminotransferase: D4L85_10700.

Compounds on the reference map, across all species
CO2; Ammonia; L-Glutamate; 2-Oxoglutarate; L-Aspartate; L-Arginine; L-Glutamine; L-Ornithine; Urea; Fumarate; Carbamoyl phosphate; L-Citrulline; N-Acetylornithine; N-Acetyl-L-glutamate; Urea-1-carboxylate; N-Acetyl-L-glutamate 5-semialdehyde; N-(L-Arginino)succinate; N-Acetyl-L-glutamate 5-phosphate; N-Acetyl-L-citrulline; LysW-L-glutamate; LysW-L-glutamyl 5-phosphate; LysW-L-glutamate 5-semialdehyde; LysW-L-ornithine

This pathway is Arginine biosynthesis - Chryseolinea soli.
KEGG pathway chk00220
Class: Metabolism > Amino acid metabolism

Modules complete in this genome
- Ornithine biosynthesis, glutamate => ornithine (M00028)

Related pathways
- Citrate cycle (TCA cycle); Pyrimidine metabolism; Alanine, aspartate and glutamate metabolism; Arginine and proline metabolism; D-Amino acid metabolism; Nitrogen metabolism
